A KEGG organism pathway
Organism: Baumannia cicadellinicola Hc (Homalodisca coagulata) (Prokaryotes > Bacteria > other Gammaproteobacteria > Palibaumannia)
The steps and any description are KEGG's general ones. This genome's genes are matched to them by orthology.

## Genes
csrA (BCI_0204): carbon storage regulator [K03563]
crp (BCI_0548): cAMP-regulatory protein crp [K10914]

This pathway is Two-component system - Baumannia cicadellinicola Hc (Homalodisca coagulata).
KEGG pathway bci02020
Class: Environmental Information Processing > Signal transduction

Two-component signal transduction systems enable bacteria to sense, respond, and adapt to changes in their environment or in their intracellular state. Each two-component system consists of a sensor protein-histidine kinase (HK) and a response regulator (RR). In the prototypical two-component pathway, the sensor HK phosphorylates its own conserved His residue in response to a signal(s) in the environment. Subsequently, the phosphoryl group of HK is transferred onto a specific Asp residue on the RR. The activated RR can then effect changes in cellular physiology, often by regulating gene expression. Two-component pathways thus often enable cells to sense and respond to stimuli by inducing changes in transcription.
